MapMan bin: Chromatin organisation > histone chaperone activities > HIRA histone chaperone complex > component HIRA
Species: Cucumis sativus
Database: MapMan bin assignment (MapMan store resource 536)
Identifier: 12.2.3.1
Parent bin: Chromatin organisation > histone chaperone activities > HIRA histone chaperone complex

Genes assigned to this bin (1):
- csav3_6g014950
